Pathway: Ubiquinone and other terpenoid-quinone biosynthesis - Sebaldella termitidis
KEGG pathway str00130
Organism: Sebaldella termitidis (Prokaryotes > Bacteria > Fusobacteriota > Sebaldella)
The steps and any description are KEGG's general ones. This genome's genes are matched to them by orthology.
Class: Metabolism > Metabolism of cofactors and vitamins

Ubiquinone (UQ), also called coenzyme Q, and plastoquinone (PQ) are electron carriers in oxidative phosphorylation and photosynthesis, respectively. The quinoid nucleus of ubiquinone is derived from the shikimate pathway; 4-hydroxybenzoate is directly formed from chorismate in bacteria, while it can be formed from either chorismate or tyrosine in yeast. The following biosynthesis of terpenoid moiety involves reactions of prenylation, decarboxylation, and three hydroxylations alternating with three methylations. The order of these reactions are somewhat different between bacteria and yeast. Phylloquinone (vitamin K1), menaquinone (vitamin K2), and tocopherol (vitamin E) are fat-soluble vitamins. Phylloquinone is a compound present in all photosynthetic plants serving as a cofactor for photosystem I-mediated electron transport. Menaquinone is an obligatory component of the electron-transfer pathway in bacteria.

[Reactions]
  Phylloquinone => Phylloquinol. Phylloquinone + NADH + H+ <=> Phylloquinol + NAD+ (R03816, EC 1.6.5.2). Catalysed by NAD(P)H dehydrogenase (quinone): Sterm_2777.
  Menaquinone => Menaquinol. Menaquinone + H+ + NADH <=> Menaquinol + NAD+ (R02964, EC 1.6.5.2). Catalysed by NAD(P)H dehydrogenase (quinone): Sterm_2777.

[Compounds on the reference map, across all species]
L-Tyrosine; 4-Hydroxybenzoate; p-Coumaroyl-CoA; Chorismate; Geranyl diphosphate; Geranylgeranyl diphosphate; Ubiquinol; trans-Cinnamate; Homogentisate; 4-Coumarate; Menaquinone; Isochorismate; 3-(4-Hydroxyphenyl)pyruvate; Phylloquinone; alpha-Tocopherol; gamma-Tocopherol; 2-Succinylbenzoate; 4-Hydroxybenzoyl-CoA; 2-Succinylbenzoyl-CoA; Phylloquinol; 1,4-Dihydroxy-2-naphthoate; (R)-3-(4-Hydroxyphenyl)lactate; 4-(beta-D-Glucosyloxy)benzoate; all-trans-Nonaprenyl diphosphate; Phytyl diphosphate; 2-Polyprenylphenol; (1R,6R)-6-Hydroxy-2-succinylcyclohexa-2,4-diene-1-carboxylate; Menaquinol; all-trans-Polyprenyl diphosphate; 4-Hydroxy-3-polyprenylbenzoate; Vitamin K1 epoxide; Spirodilactone; Geranylhydroquinone; 2-Phytyl-1,4-naphthoquinone; delta-Tocopherol; beta-Tocopherol; alpha-Tocotrienol; beta-Tocotrienol; gamma-Tocotrienol; delta-Tocotrienol; 1,4-Dihydroxy-2-naphthoyl-CoA; 2-Methyl-6-phytylquinol; 2,3-Dimethyl-5-phytylquinol; 2-Succinyl-5-enolpyruvyl-6-hydroxy-3-cyclohexene-1-carboxylate; Plastoquinol-9; Futalosine; Dehypoxanthine futalosine; Cyclic dehypoxanthine futalosine; 1,4-Dihydroxy-6-naphthoate; Shikonin; 2-Polyprenyl-6-hydroxyphenol; 2-Polyprenyl-6-methoxyphenol; 3,4-Dihydroxy-5-polyprenylbenzoate; 3-Methoxy-4-hydroxy-5-polyprenylbenzoate; 2-Methyl-6-solanyl-1,4-benzoquinol; Geranyl-hydroxybenzoate; 3''-Hydroxy-geranylhydroquinone; Deoxyshikonin; Dihydroechinofuran; Dihydroshikonofuran; Demethylmenaquinol; 2-Methoxy-6-all-trans-polyprenyl-1,4-benzoquinol; 5-Methoxy-2-methyl-3-(all-trans-polyprenyl)benzene-1,4-diol; 2,3-Epoxymenaquinone; 6-Geranylgeranyl-2-methylbenzene-1,4-diol; 6-Geranylgeranyl-2,3-dimethylbenzene-1,4-diol; 3-[(1-Carboxyvinyl)oxy]benzoate; 6-Amino-6-deoxyfutalosine; Demethylphylloquinol; 3-Demethylubiquinol; 2-Carboxy-1,4-naphthoquinone

[Related pathways]
  Oxidative phosphorylation; Phenylalanine, tyrosine and tryptophan biosynthesis; Terpenoid backbone biosynthesis
